One subsystem of 293424.7 (emmamglass/bacterialvaginosis_interactions), a genome-scale metabolic model of uncultured Gardnerella sp.: 4 reactions and 5 genes.
The model file names no subsystems; reactions are grouped by the subsystem or pathway that their identifiers have in BiGG, VMH, KEGG or MetaCyc, so a group may be only a fragment of its pathway.
Identifiers like gva:HMPREF0424_1276 are KEGG genes, often of other species, which seem to stand in for this genome's matching genes.

- 6-O-phosphonato-alpha-D-glucopyranose -> Inositol 3-phosphate in the cytosol. 1D-myo-inositol-3-phosphate lyase (isomerizing) (EC 5.5.1.4), encoded by gva:HMPREF0424_1276.
- H2O + Inositol 3-phosphate -> Phosphate + L-Inositol in the cytosol. Myo-Inositol-1(Or 4)-Monophosphatase (EC 3.1.3.25), encoded by gva:HMPREF0424_0896.
- ATP + D-Glucose <-> ADP + H+ + D-glucose-6-phosphate in the cytosol. Hexokinase (EC 2.7.1.1, 2.7.1.2), encoded by pmo:Pmob_0855 or bpsc:BBPC_1689.
- dTDPglucose -> dTDP-4-oxo-6-deoxy-D-glucose + H2O in the cytosol. Dtdp-Glucose 4,6-Dehydratase (EC 4.2.1.46), encoded by gva:HMPREF0424_1177.

Genes: gva:HMPREF0424_1276, pmo:Pmob_0855, bpsc:BBPC_1689, gva:HMPREF0424_0896, gva:HMPREF0424_1177

Subsystem: Streptomycin biosynthesis